A KEGG organism pathway
Organism: Nannocystis punicea (Prokaryotes > Bacteria > Myxococcota > Nannocystis)
Projected from a reference pathway through KEGG orthologs, so not all of it need apply to this organism.

Reactions
  Trinitrotoluene => 4-Hydroxylamino-2,6-dinitrotoluene. Trinitrotoluene + 2 NADPH + 2 H+ <=> 4-Hydroxylamino-2,6-dinitrotoluene + 2 NADP+ + H2O (R08014, EC 1.-.-.-). Catalysed by N-ethylmaleimide reductase: O0S08_11545, O0S08_41530.
  Trinitrotoluene => 4-Hydroxylamino-2,6-dinitrotoluene. Trinitrotoluene + 2 NADH + 2 H+ <=> 4-Hydroxylamino-2,6-dinitrotoluene + 2 NAD+ + H2O (R08017, EC 1.-.-.-). Catalysed by N-ethylmaleimide reductase: O0S08_11545, O0S08_41530.
  Trinitrotoluene => 2-Hydroxylamino-4,6-dinitrotoluene. Trinitrotoluene + 2 NADH + 2 H+ <=> 2-Hydroxylamino-4,6-dinitrotoluene + 2 NAD+ + H2O (R08042, EC 1.-.-.-). Catalysed by N-ethylmaleimide reductase: O0S08_11545, O0S08_41530.

Compounds on the reference map, across all species
4-Cresol; (S)-Methylmalonate semialdehyde; 2,4-Dinitrotoluene; 2,4-Diaminotoluene; Trinitrotoluene; 4-Hydroxylamino-2,6-dinitrotoluene; 2-Hydroxylamino-4,6-dinitrotoluene; 4-Amino-2,6-dinitrotoluene; 2-Amino-4,6-dinitrotoluene; 2,4-Diamino-6-nitrotoluene; 2,6-Diamino-4-nitrotoluene; 2-Amino-4-nitrotoluene; 2,4-Diamino-6-hydroxylaminotoluene; 2,4,6-Triaminotoluene; 2,4,6-Trihydroxytoluene; 2,4-Dihydroxylamino-6-nitrotoluene; 4-Amino-2-hydroxylamino-6-nitrotoluene; 4,4',6,6'-Tetranitro-2,2'-azoxytoluene; 2,4',6,6'-Tetranitro-2',4-azoxytoluene; 2,2',6,6'-Tetranitro-4,4'-azoxytoluene; 2-Amino-5-hydroxyl-4-hydroxylamino-6-nitrotoluene; 4-Acetamido-2-amino-6-nitrotoluene; 4-Methyl-5-nitrocatechol; 2-Hydroxy-5-methylquinone; 2,4,5-Trihydroxytoluene; cis,cis-2,4-Dihydroxy-5-methyl-6-oxo-2,4-hexadienoate; 4-Amino-2-nitrotoluene

The pathway described above: Nitrotoluene degradation - Nannocystis punicea
KEGG pathway nann00633
Class: Metabolism > Xenobiotics biodegradation and metabolism

Related pathways
  Valine, leucine and isoleucine degradation; Toluene degradation
